Clusters of the STRING functional association network
Organism: Mycobacterium tuberculosis H37Rv

Proteasomal protein catabolic process: prcA, prcB, pup, dop, mpa
TrkA-C domain, and TRAM domain: Rv2689c, Rv2690c, ceoB, ceoC, Rv2694c
Mixed, incl. Glycoside biosynthetic process, and DSBA-like thioredoxin domain: Rv0360c, mshA, mshD, mshB, mshC, Rv2133c, Rv2134c, Rv2135c, uppP, Rv2137c, Rv2466c
Glycoside biosynthetic process, and DSBA-like thioredoxin domain: Rv0360c, mshA, mshD, mshB, mshC, Rv2466c
Mixed, incl. Histidine phosphatase superfamily, and Dephosphorylation: Rv2133c, Rv2134c, Rv2135c, uppP, Rv2137c
Mixed, incl. Cellular response to hypoxia, and Mycothiol-dependent detoxification: Rv2254c, Rv2256a, Rv2257c, Rv2258c, mscR, Rv2260
Mixed, incl. CoA carboxylase activity, and Fatty acid biosynthesis: fabH, hadA, hadB, hadC, accD3, fabG1, inhA, Rv1722, Rv2125, Rv2242, fabD, kasA, kasB, accD6, TB7.3, Rv3278c, birA, accD5, accE5, sseA, Rv3284, accA3, Rv3587c, accD4, fadD32
Mixed, incl. Polyketide synthase, type III, and Metallo-beta-lactamase: Rv0390, Rv0634A, Rv0634c, Rv1063c, lpqV, Rv1065, Rv1066, Rv1137c, Rv1138c, Rv1139c, Rv1371, pks18, Rv1373, Rv1637c, pks10, pks11, Rv2037c, pepE, Rv2581c, Rv3108, Rv3611
Mixed, incl. Polyketide synthase, type III, and Metallo-beta-lactamase: Rv0390, Rv0634A, Rv0634c, Rv1137c, Rv1138c, Rv1139c, Rv1371, pks18, Rv1373, Rv1637c, pks10, pks11, Rv2037c, Rv2581c
CoA carboxylase activity, and Fatty acid biosynthesis: fabH, accD3, fabG1, inhA, Rv1722, fabD, kasA, kasB, accD6, TB7.3, Rv3278c, birA, accD5, accE5, sseA, Rv3284, accA3, accD4, fadD32
Polyketide synthase, type III, and Post-translational protein modification: Rv1137c, Rv1138c, Rv1139c, pks10, pks11
Metallo-beta-lactamase, and Patatin-like phospholipase: Rv0390, Rv0634A, Rv0634c, Rv1637c, Rv2037c, Rv2581c
Mixed, incl. Creatinase, N-terminal, and Phosphatidylcholine metabolic process: Rv1063c, lpqV, Rv1065, Rv1066, pepE, Rv3108, Rv3611
Fatty acid biosynthesis: fabH, fabG1, inhA, fabD, kasA, kasB, accD6
Mostly uncharacterized, incl. Protein deacylation, and Peptidase S9A, prolyl oligopeptidase: Rv0420c, Rv0424c, ctpH, Rv0426c, Rv0428c, def, Rv0430, Rv0434, Rv0457c, Rv0458, Rv0459, Rv0460, Rv0461, Rv0463
Mixed, incl. Peptidase S9A, prolyl oligopeptidase, and glyceraldehyde-3-phosphate dehydrogenase (NAD+) (non-phosphorylating) activity: Rv0457c, Rv0458, Rv0459, Rv0460, Rv0463
Mixed, incl. Protein deacylation, and Cation transporting ATPase, C-terminus: ctpH, Rv0426c, Rv0428c, def, Rv0430, Rv0434
Mixed, incl. LytR/CpsA/Psr regulator, C-terminal domain, and Transmembrane: Rv0192A, Rv0236A, PPE2, Rv0431, Rv0479c, Rv0480c, Rv0481c, lprQ, Rv0497, Rv0531, Rv0775, Rv0813c, Rv0996, Rv1081c, mca, Rv1083, Rv1084, Rv1632c, Rv2049c, Rv2091c, lppL, Rv2170, lppM, Rv2172c, Rv2186c, Rv2446c, Rv2507, Rv2520c, bcp, Rv2695, Rv2700, Rv2712c, Rv2732c, miaB, Rv2843, Rv2844, Rv2980, cfp6, fadE22, Rv3217c, Rv3277, Rv3311, cmaA1, rsdA, sigD, Rv3415c, Rv3437, Rv3438, Rv3604c, Rv3605c, Rv3787c
Mostly uncharacterized, incl. LytR/CpsA/Psr regulator, C-terminal domain, and Thioredoxin-like superfamily: Rv0192A, PPE2, Rv0431, Rv0479c, Rv0480c, Rv0481c, lprQ, Rv0497, Rv0531, Rv0775, Rv0813c, Rv0996, Rv1081c, mca, Rv1083, Rv1084, Rv1632c, Rv2049c, Rv2091c, lppL, Rv2170, Rv2186c, Rv2446c, Rv2507, Rv2520c, bcp, Rv2695, Rv2700, Rv2732c, miaB, Rv2843, Rv2844, Rv2980, cfp6, fadE22, Rv3217c, Rv3277, Rv3311, rsdA, sigD, Rv3415c, Rv3437, Rv3438, Rv3604c, Rv3605c
Mostly uncharacterized, incl. LytR/CpsA/Psr regulator, C-terminal domain, and Thioredoxin-like superfamily: PPE2, Rv0431, Rv0479c, Rv0480c, Rv0481c, lprQ, Rv0497, Rv0531, Rv0813c, Rv0996, Rv1081c, mca, Rv1083, Rv1084, Rv1632c, Rv2049c, Rv2091c, lppL, Rv2170, Rv2186c, Rv2446c, Rv2507, Rv2520c, bcp, Rv2695, Rv2700, Rv2980, cfp6, Rv3217c, Rv3277, Rv3311, rsdA, sigD, Rv3415c, Rv3604c, Rv3605c
Mostly uncharacterized, incl. LytR/CpsA/Psr regulator, C-terminal domain, and Thioredoxin-like superfamily: Rv0431, Rv0531, Rv0813c, Rv0996, Rv1081c, mca, Rv1083, Rv1084, Rv1632c, Rv2049c, Rv2091c, lppL, Rv2170, Rv2186c, Rv2446c, Rv2520c, bcp, Rv2695, Rv2700, Rv2980, cfp6, Rv3217c, Rv3277, Rv3311, rsdA, sigD, Rv3415c, Rv3605c
Mostly uncharacterized, incl. LytR/CpsA/Psr regulator, C-terminal domain, and Calycin: Rv0431, Rv0531, Rv0813c, Rv0996, Rv1632c, Rv2049c, Rv2091c, lppL, Rv2170, Rv2186c, Rv2446c, Rv2695, Rv2700, Rv2980, cfp6, Rv3217c, Rv3277, Rv3311, rsdA, sigD, Rv3415c, Rv3605c
Mostly uncharacterized, incl. LytR/CpsA/Psr regulator, C-terminal domain, and Calycin: Rv0431, Rv0531, Rv0813c, Rv0996, Rv1632c, Rv2049c, Rv2091c, lppL, Rv2170, Rv2446c, Rv2700, Rv2980, cfp6, Rv3217c, Rv3311, Rv3605c
Mixed, incl. LytR/CpsA/Psr regulator, C-terminal domain, and Domain of unknown function DUF4333: Rv0431, Rv0996, Rv1632c, Rv2049c, Rv2091c, lppL, Rv2446c, Rv2700, Rv2980, cfp6, Rv3311
Uncharacterized: Rv1632c, Rv2049c, Rv2446c, Rv2980, Rv3311
LytR/CpsA/Psr regulator, C-terminal domain, and Domain of unknown function DUF4333: Rv0431, Rv0996, Rv2091c, lppL, Rv2700
Mixed, incl. Host cell nucleus, and Protein of unknown function DUF2993: PPE2, Rv0479c, Rv0480c, Rv0481c, lprQ, Rv0497, Rv2507, Rv3604c
Mixed, incl. TRAM domain, and Ferritin-like: Rv0192A, Rv0775, Rv2732c, miaB, Rv2843, Rv2844
Mixed, incl. Methyltransferase domain, and Lipid-binding: Rv0236A, lppM, Rv2172c, Rv2712c, cmaA1, Rv3787c
Mixed, incl. Capsule organization, and Enzyme binding: fbpC, Rv0224c, Rv0225, Rv0226c, Rv0227c, aftD, Rv0356c, Rv0358, rip2, Rv0466, lpqW, Rv1203c, Rv1204c, Rv1254, lprB, lprC, Rv1476, Rv1780, apa, mpt63, mpt64, acpM, Rv2342, Rv2672, aftC, Rv3035, Rv3346c, Rv3635, Rv3788, Rv3789, dprE1, dprE2, aftA, embC, embA, embB, Rv3796, fbpD, fbpA, aftB, ubiA, Rv3807c
Mixed, incl. Capsule organization, and Arabinosyltransferase, C-terminal: Rv0224c, Rv0225, Rv0226c, Rv0227c, aftD, Rv0466, lpqW, Rv1203c, Rv1204c, Rv1254, lprB, lprC, Rv1476, Rv1780, acpM, Rv2342, Rv2672, aftC, Rv3035, Rv3346c, Rv3635, Rv3788, Rv3789, dprE1, dprE2, aftA, embC, embA, embB, Rv3796, aftB, ubiA, Rv3807c
Mixed, incl. Protein of unknown function DUF3558, and Lipoarabinomannan (LAM) biosynthesis: Rv0224c, Rv0225, Rv0226c, Rv0227c, aftD, Rv0466, lpqW, Rv1203c, Rv1204c, Rv1254, lprB, lprC, Rv1476, Rv1780, Rv2342, Rv2672, aftC, Rv3035, Rv3346c, Rv3635
Mixed, incl. Protein of unknown function DUF3558, and Acyl-ACP thioesterase: Rv0466, lpqW, Rv1203c, Rv1204c, lprB, lprC, Rv1476, Rv1780, Rv2342, Rv2672, Rv3035, Rv3346c
Mixed, incl. Protein of unknown function DUF3558, and Acyl-ACP thioesterase: Rv0466, lpqW, lprB, lprC, Rv1476, Rv3035, Rv3346c
Mixed, incl. Lipoarabinomannan (LAM) biosynthesis, and Glycosyl transferase, family 1: Rv0224c, Rv0225, Rv0226c, Rv0227c, aftD, aftC
Arabinosyltransferase activity, and Capsule organization: acpM, Rv3788, Rv3789, dprE1, dprE2, aftA, embC, embA, embB, aftB, ubiA, Rv3807c
Arabinan metabolic process, and EmbC C-terminal domain: Rv3789, dprE1, dprE2, aftA, embC
Carbon fixation, and Thiosulphate sulfurtransferase, conserved site: accD5, accE5, sseA, Rv3284, accA3
Trehalose O-mycolyltransferase activity, and PdaC/RsiV-like superfamily: fbpC, apa, mpt63, mpt64, fbpA
Mixed, incl. Regulation of secretion, and Oxaloacetate decarboxylase activity: espR, Rv3850, Rv3851, hns, rraA
